Murein Biosynthesis in Corynebacterium frankenforstense DSM 45800 ST18
Subsystem of EMBL GEMs Corynebacterium frankenforstense DSM 45800 ST18, a genome-scale metabolic model of Corynebacterium frankenforstense DSM 45800 ST18. It holds 3 reactions and 4 genes.
The model file names no subsystems; reactions are grouped by the subsystem or pathway that their identifiers have in BiGG, VMH, KEGG or MetaCyc, so a group may be only a fragment of its pathway.

reaction | equation | compartment | EC | gene rule | PMID
MDDCP4pp: Murein D,D-carboxypeptidase (murein5p4p) (periplasm) | H2O + Two linked disacharide pentapeptide and tetrapeptide murein units (uncrosslinked, middle of chain) → D-Alanine + Two linked disacharide tetrapeptide murein units (uncrosslinked, middle of chain) | periplasm | 3.4.16.4 | WP_083667072.1 | -
MPTG: Murein polymerizing transglycosylase | 2 Undecaprenyl-diphospho-N-acetylmuramoyl-(N-acetylglucosamine)-L-ala-D-glu-meso-2,6-diaminopimeloyl-D-ala-D-ala [cytosol] → 2 H+ [cytosol] + 2 Undecaprenyl diphosphate [cytosol] + Two linked disacharide pentapeptide murein units (uncrosslinked, middle of chain) [periplasm] | several | - | WP_083666982.1 | -
MCTP1App: Murein crosslinking transpeptidase 1A:(A2pm->D-ala) (periplasm) | Two linked disacharide pentapeptide murein units (uncrosslinked, middle of chain) → D-Alanine + Two disacharide linked murein units, pentapeptide crosslinked tetrapeptide (A2pm->D-ala) (middle of chain) | periplasm | - | WP_075662948.1 or WP_075664087.1 | -